Organism: Struthidea cinerea. Proteins placed by automatic annotation (unreviewed entries).

Member: ribonucleoside-diphosphate reductase (EC 1.17.4.1). Genes: Rrm1_1 (STRCIN_R05764, A0A7K8FZA6)
  a 2'-deoxyribonucleoside 5'-diphosphate + [thioredoxin]-disulfide + H2O = a ribonucleoside 5'-diphosphate + [thioredoxin]-dithiol [RHEA:23252]

Pathway: DNA replication (genetic information processing) in Struthidea cinerea.
